One subsystem of EMBL GEMs Thermodesulfobacterium hydrogeniphilum DSM 14290, a genome-scale metabolic model of Thermodesulfobacterium hydrogeniphilum DSM 14290: 10 reactions and 6 genes.
The model file names no subsystems; reactions are grouped by the subsystem or pathway that their identifiers have in BiGG, VMH, KEGG or MetaCyc, so a group may be only a fragment of its pathway.

1. Alanyl aminopeptidase (cys-gly), EC 3.4.13.18
   Cys-Gly + H2O → L-Cysteine + Glycine  (cytosol)
   Genes: WP_051920751.1

2. Cysteine synthase  Thiosulfate, EC 2.5.1.47, 2.5.1.49, 4.2.99.8
   O-Acetyl-L-serine + Reduced thioredoxin + Thiosulfate ⇌ Acetate + L-Cysteine + H+ + Sulfite + Oxidized thioredoxin  (cytosol)

3. Cysteine desulfurase
   L-Cysteine → L-Alanine + Sulfur  (cytosol)
   Genes: WP_051920751.1

4. Cysteine transaminase, EC 2.6.1.3
   2-Oxoglutarate + L-Cysteine ⇌ L-Glutamate + Mercaptopyruvate  (cytosol)
   Genes: WP_038056531.1

5. 3',5'-bisphosphate nucleotidase, EC 3.1.3.7
   H2O + Adenosine 3',5'-bisphosphate → AMP + Phosphate  (cytosol)

6. Sulfate adenyltransferase, EC 2.7.7.4
   ATP + GTP + H2O + Sulfate → Adenosine 5'-phosphosulfate + GDP + Phosphate + Diphosphate  (cytosol)
   Genes: WP_038056091.1

7. Adenylyl-sulfate kinase, EC 2.7.1.25
   Adenosine 5'-phosphosulfate + ATP → ADP + H+ + 3'-Phosphoadenylyl sulfate  (cytosol)
   Genes: WP_038056453.1

8. Serine O-acetyltransferase, EC 2.3.1.30
   Acetyl-CoA + L-Serine ⇌ O-Acetyl-L-serine + CoA  (cytosol)

9. Cysteine synthase, EC 2.5.1.65
   O-Acetyl-L-serine + Hydrogen sulfide → Acetate + L-Cysteine + H+  (cytosol)
   Genes: WP_038056570.1

10. O-acetyl-L-serine sulfhydrylase, EC 2.5.1.47
   O-Acetyl-L-serine + Thiosulfate → Acetate + S-Sulfo-L-cysteine  (cytosol)
   Genes: WP_038057674.1

Genes: WP_038056453.1, WP_051920751.1, WP_038056570.1, WP_038056531.1, WP_038056091.1, WP_038057674.1

Subsystem: Cysteine Metabolism